Organism: Asparagus officinalis
Source: MapMan bin assignment (PLAZA 5.0)

Genes assigned to this bin (8):
evm.TU.AsparagusV1_07.2779.V1.1, evm.TU.AsparagusV1_06.1139.V1.1, evm.TU.AsparagusV1_09.1467.V1.1, evm.TU.AsparagusV1_06.1040.V1.1, evm.TU.AsparagusV1_10.52.V1.1, evm.TU.AsparagusV1_08.3439.V1.1, evm.TU.AsparagusV1_02.662.V1.1, evm.TU.AsparagusV1_07.372.V1.1

MapMan bin: Redox homeostasis > ascorbate-based redox regulation > ascorbate peroxidase (APX)
Identifier: 10.5.1
Parent bin: Redox homeostasis > ascorbate-based redox regulation
